Starch and sucrose metabolism in Vulcanisaeta distributa (strain DSM 14429 / JCM 11212 / NBRC 100878 / IC-017)
Subsystem of Path2Models BMID000000141515, a genome-scale metabolic model of Vulcanisaeta distributa (strain DSM 14429 / JCM 11212 / NBRC 100878 / IC-017). It holds 8 reactions and 8 genes.
The model assigns no subsystems; reactions are grouped by the KEGG pathway of their KEGG reaction, so a group may be only a fragment of its pathway. Arrows are two-way because the pipeline did not curate directions.

1. alpha-D-Glucose 6-phosphate ketol-isomerase (MNXR35757_i), EC 5.3.1.9
   beta-D-fructofuranose 6-phosphate(2-) <=> alpha-D-glucose 6-phosphate(2-)  (intracellular)
   Genes: VDIS_RS11745

2. ATP:alpha-D-glucose 6-phosphotransferase (MNXR14890_i), EC 2.7.1.1, 2.7.1.2
   H(+) + alpha-D-glucose 6-phosphate(2-) + ADP <=> ATP + alpha-D-glucose  (intracellular)
   Genes: VDIS_RS10810

3. alpha-D-Glucose 6-phosphate phosphohydrolase (MNXR14892_i), EC 3.1.3.9
   H2O + alpha-D-glucose 6-phosphate(2-) <=> phosphate + alpha-D-glucose  (intracellular)
   Genes: VDIS_RS10810

4. alpha-D-Glucose 1-phosphate 1,6-phosphomutase (MNXR34277_i), EC 5.4.2.10, 5.4.2.2, 5.4.2.5, 5.4.2.6, 5.4.2.8
   alpha-D-glucose 6-phosphate(2-) <=> alpha-D-glucose 1-phosphate(2-)  (intracellular)
   Genes: MetaCyc_GHT7_100_MONOMER

5. 1,4-alpha-D-Glucan:orthophosphate alpha-D-glucosyltransferase (MNXR59323_i), EC 2.4.1.1
   linear maltodextrin + alpha-D-glucose 1-phosphate(2-) <=> starch + phosphate  (intracellular)
   Genes: VDIS_RS07285

6. 1,4-alpha-D-Glucan glucanohydrolase (MNXR14946_i), EC 3.2.1.1
   starch <=> starch + H2O  (intracellular)
   Genes: VDIS_RS12520

7. Trehalose-6-phosphate phosphohydrolase (MNXR5121_i), EC 3.1.3.12
   H2O + alpha,alpha-trehalose 6-phosphate(2-) <=> alpha,alpha-trehalose + phosphate  (intracellular)
   Genes: VDIS_RS09025

8. 1,4-(1,3;1,4)-beta-D-Glucan 4-glucanohydrolase (MNXR35779_i), EC 3.2.1.4, 3.2.1.91
   H2O + Cellulose <=> cellobiose + Cellulose  (intracellular)
   Genes: VDIS_RS00495 or VDIS_RS09725

Genes: VDIS_RS11745, VDIS_RS10810, VDIS_RS00495, VDIS_RS09725, VDIS_RS09025, VDIS_RS12520, VDIS_RS07285, MetaCyc_GHT7_100_MONOMER